GDP-L-fucose biosynthesis via de novo pathway in Mycolicibacterium agri

Class: Nucleotide-sugar biosynthesis. Proteins placed by automatic annotation (unreviewed entries).

Sub-pathway: GDP-L-fucose from GDP-alpha-D-mannose
Step 2 of 2: GDP-L-fucose synthase (EC 1.1.1.271). Genes: fcl (CQY20_06820, A0A2A7N9Y8)
  GDP-beta-L-fucose + NADP(+) = GDP-4-dehydro-alpha-D-rhamnose + NADPH + H(+) [RHEA:18885]
